Organism: Oryza alta
Source: MapMan bin assignment (PLAZA 5.0)

Genes assigned to this bin (4):
GWHGAZTO005897, GWHGAZTO035211, GWHGAZTO084139, GWHGAZTO058208

MapMan bin: External stimuli response > salinity > SOS (Salt Overly Sensitive) signalling pathway > regulatory factor (SOS5)
Identifier: 26.6.1.4
Parent bin: External stimuli response > salinity > SOS (Salt Overly Sensitive) signalling pathway
